Organism: Capsella grandiflora. PlantSEED functional roles with their genes and reactions; genes were assigned by protein similarity to curated Arabidopsis enzymes.

Acetyl-coenzyme A carboxyl transferase alpha chain (EC 6.4.1.2)
  genes: Cagra.0090s0020.1
  ATP + Acetyl-CoA + H2CO3 <=> ADP + Phosphate + H+ + Malonyl-CoA
Acetyl-coenzyme A carboxyl transferase domain of homomeric ACCase (EC 6.4.1.2)
  genes: Cagra.1914s0025.1, Cagra.7247s0001.1, Cagra.7247s0002.1
  ATP + Acetyl-CoA + H2CO3 <=> ADP + Phosphate + H+ + Malonyl-CoA
Biotin carboxyl carrier domain of homomeric Acetyl-CoA carboxylase
  genes: Cagra.1914s0025.1, Cagra.7247s0001.1, Cagra.7247s0002.1
  ATP + Acetyl-CoA + H2CO3 <=> ADP + Phosphate + H+ + Malonyl-CoA
Biotin carboxyl carrier protein of acetyl-CoA carboxylase
  genes: Cagra.1036s0002.1, Cagra.0434s0005.1
  ATP + Acetyl-CoA + H2CO3 <=> ADP + Phosphate + H+ + Malonyl-CoA
Biotin carboxylase domain of homomeric ACCase (EC 6.3.4.14)
  genes: Cagra.1914s0025.1, Cagra.7247s0001.1, Cagra.7247s0002.1
  ATP + Acetyl-CoA + H2CO3 <=> ADP + Phosphate + H+ + Malonyl-CoA
Biotin carboxylase of acetyl-CoA carboxylase (EC 6.3.4.14)
  genes: Cagra.2178s0005.1
  ATP + Acetyl-CoA + H2CO3 <=> ADP + Phosphate + H+ + Malonyl-CoA
Biotin--protein ligase (EC 6.3.4.9)(EC 6.3.4.10)(EC 6.3.4.11)(EC 6.3.4.15)
  genes: Cagra.0409s0002.1
  ATP + BIOT + BCCP-monomers <=> PPi + AMP + BCCP-biotin-monomers

PlantSEED subsystem: Acetyl-CoA carboxylase complexes.
Class: Fatty acids
MetaCyc pathways covered: biotin-carboxyl carrier protein assembly